Organism: Lactuca sativa
Source: MapMan bin assignment (PLAZA 5.0)

GRAS transcription factor (1):
Lsat_1_v5_gn_4_185880

RAM1-dependent transcription factor (2):
Lsat_1_v5_gn_2_88660 Lsat_1_v5_gn_6_3561

Transcription factor (4):
Lsat_1_v5_gn_4_185880, Lsat_1_v5_gn_4_78740, Lsat_1_v5_gn_5_13301, Lsat_1_v5_gn_7_110740

Transcription factor (7):
Lsat_1_v5_gn_5_118400, Lsat_1_v5_gn_5_118440, Lsat_1_v5_gn_6_16841, Lsat_1_v5_gn_6_16901, Lsat_1_v5_gn_6_16940, Lsat_1_v5_gn_6_18160, Lsat_1_v5_gn_6_18200

MapMan bin: External stimuli response > symbiont > arbuscule branching
Identifier: 26.10.2
Parent bin: External stimuli response > symbiont
Child terms with annotated genes: External stimuli response > symbiont > arbuscule branching > GRAS transcription factor (RAM1) (1); External stimuli response > symbiont > arbuscule branching > RAM1-dependent transcription factor (WRI5) (2); External stimuli response > symbiont > arbuscule branching > transcription factor (RAD1) (4); External stimuli response > symbiont > arbuscule branching > transcription factor (MIG1) (7)
